vitamin E biosynthesis (tocopherols)

Organism: Zea mays Tzi8
Source: MaizeGDB_E2P2_Tzi8 E2P2 pathway table (computationally predicted pathway/genome database)

Reaction steps:
1. 3-(4-hydroxyphenyl)pyruvate + dioxygen => CO2 + homogentisate (EC 1.13.11.27; 4-HYDROXYPHENYLPYRUVATE-DIOXYGENASE-RXN)
   enzyme: 4-hydroxyphenylpyruvate dioxygenase, encoded by Zm00042ab242780, Zm00042ab318920, Zm00042ab461150
2. H+ + homogentisate + phytyl diphosphate => 2-methyl-6-phytyl-1,4-benzoquinol + CO2 + diphosphate (EC 2.5.1.115; RXN-2541)
   enzyme: homogentisate phytyltransferase, encoded by Zm00042ab110520, Zm00042ab407060
3. S-adenosyl-L-methionine + 2-methyl-6-phytyl-1,4-benzoquinol => H+ + 2,3-dimethyl-6-phytyl-1,4-benzoquinol + S-adenosyl-L-homocysteine (EC 2.1.1.295; RXN-2542)
   enzyme: 2-methyl-6-phytyl-1,4-hydroquinone methyltransferase, encoded by Zm00042ab032870
4. 2,3-dimethyl-6-phytyl-1,4-benzoquinol => γ-tocopherol (EC 5.5.1.24; RXN-2543)
   enzyme: tocopherol cyclase, encoded by Zm00042ab247680
5. S-adenosyl-L-methionine + γ-tocopherol => H+ + S-adenosyl-L-homocysteine + α-tocopherol (EC 2.1.1.95; TOCOPHEROL-O-METHYLTRANSFERASE-RXN)
   enzyme: tocopherol C-methyltransferase, encoded by Zm00042ab143310, Zm00042ab262680, Zm00042ab409900
6. 2-methyl-6-phytyl-1,4-benzoquinol => δ-tocopherol (EC 5.5.1.24; RXN-2561)
   no enzyme is linked to this step in the database
   follows step 2
7. S-adenosyl-L-methionine + δ-tocopherol => H+ + β-tocopherol + S-adenosyl-L-homocysteine (EC 2.1.1.95; RXN-2562)
   no enzyme is linked to this step in the database

Genes (10): Zm00042ab242780, Zm00042ab318920, Zm00042ab461150, Zm00042ab110520, Zm00042ab407060, Zm00042ab032870, Zm00042ab247680, Zm00042ab143310, Zm00042ab262680, Zm00042ab409900

Identifier: PWY-1422
Synonyms: tocopherol biosynthesis
Pathway class: Vitamin Biosynthesis; Quinol and Quinone Biosynthesis
Evidence in the reference record: computational

Summary (from the reference record of this pathway):
Vitamin E refers to a collection of tocopherols including alpha-, beta-, gamma-, and delta-tocopherols which differ only in the number and position of methyl groups on the chromanol ring. Tocopherols are essential dietary components for humans and animals and act primarily as antioxidants. As for plants, they are proposed to be involved in the protection of chloroplast lipids and chlorophylls against oxidative damages. Alpha-tocopherol has been shown with the highest vitamin E activity. Tocopherols are synthesized only by photosynthetic organisms. Genes of all the pathway enzymes have been cloned from Arabidopsis.
